# Nucleotide metabolism > purines > catabolism > urate oxidase (UOX)

Organism: Coffea canephora
Source: MapMan bin assignment (PLAZA 5.0)

Genes assigned to this bin (1):
- Cc02_g09390

Identifier: 6.1.5.5
Parent bin: Nucleotide metabolism > purines > catabolism
